Protein homeostasis > proteolysis > serine-type peptidase activities > S8-class protease (subtilisin) families > protease (SBT2)
Beta vulgaris, MapMan bin assignment (PLAZA 5.0)

Identifier: 19.4.2.1.2
Parent bin: Protein homeostasis > proteolysis > serine-type peptidase activities > S8-class protease (subtilisin) families

Genes assigned to this bin (4):
EL10Ac5g12273, EL10Ac8g18329, EL10Ac8g20126, EL10Ac6g15429
